L-tryptophan biosynthesis in Panacagrimonas perspica

Class: Amino-acid biosynthesis. Proteins placed by automatic annotation (unreviewed entries).

Sub-pathway: L-tryptophan from chorismate
Step 1 of 5: anthranilate synthase (EC 4.1.3.27). Genes: trpE (DFR24_3062, A0A4S3K9N3)
  chorismate + L-glutamine = anthranilate + pyruvate + L-glutamate + H(+) [RHEA:21732]
Step 2 of 5: anthranilate phosphoribosyltransferase (EC 2.4.2.18). Genes: trpD (DFR24_3066, A0A4S3K9P3)
  N-(5-phospho-beta-D-ribosyl)anthranilate + diphosphate = 5-phospho-alpha-D-ribose 1-diphosphate + anthranilate [RHEA:11768]
Step 3 of 5: phosphoribosylanthranilate isomerase (EC 5.3.1.24). Genes: trpF (DFR24_1900, A0A4R7PFE6)
  N-(5-phospho-beta-D-ribosyl)anthranilate = 1-(2-carboxyphenylamino)-1-deoxy-D-ribulose 5-phosphate [RHEA:21540]
Step 4 of 5: indole-3-glycerol-phosphate synthase (EC 4.1.1.48). Genes: trpC (DFR24_3067, A0A4S3K9P6)
  1-(2-carboxyphenylamino)-1-deoxy-D-ribulose 5-phosphate + H(+) = (1S,2R)-1-C-(indol-3-yl)glycerol 3-phosphate + CO2 + H2O [RHEA:23476]
Step 5 of 5: tryptophan synthase (EC 4.2.1.20). Genes: DFR24_1292 (A0A4R7PCY0), trpB (DFR24_1899, A0A4S3KAN9), trpA (DFR24_1897, A0A4V3US54)
  (1S,2R)-1-C-(indol-3-yl)glycerol 3-phosphate + L-serine = D-glyceraldehyde 3-phosphate + L-tryptophan + H2O [RHEA:10532]
